Organism: Brassica napus. Proteins placed by automatic annotation (unreviewed entries).

Sub-pathway: (R)-lactate from methylglyoxal
Step 1 of 2: lactoylglutathione lyase (EC 4.4.1.5). Genes: A0A075FFU5, BnaA08g25110D (GSBRNA2T00015172001, A0A078G6I2), BnaC08g15100D (GSBRNA2T00047345001, A0A078GXN5), GLYI (A0A141LKF2)
  (R)-S-lactoylglutathione = methylglyoxal + glutathione [RHEA:19069]

Not placed at a step:
Member: arogenate dehydratase (EC 4.2.1.91); prephenate dehydratase (EC 4.2.1.51). Genes: BnaC05g08770D (GSBRNA2T00008904001, A0A078G3T3)
  L-arogenate + H(+) = L-phenylalanine + CO2 + H2O [RHEA:12536]
  prephenate + H(+) = 3-phenylpyruvate + CO2 + H2O [RHEA:21648]

Pathway: methylglyoxal degradation (secondary metabolite metabolism) in Brassica napus.
